# Cell cycle organisation > mitosis and meiosis > meiotic recombination > meiotic crossover > FIGL1-FLIP meiotic crossover regulator complex > ATPase component FIGL1

Organism: Helianthus annuus
Source: MapMan bin assignment (PLAZA 5.0)

Genes assigned to this bin (2):
- HanXRQChr07g0198241
- HanXRQChr13g0425571

Identifier: 13.3.5.5.5.1
Parent bin: Cell cycle organisation > mitosis and meiosis > meiotic recombination > meiotic crossover > FIGL1-FLIP meiotic crossover regulator complex
